Clusters of the STRING functional association network
Organism: Bdellovibrio bacteriovorus HD100
Each line gives the genes, then the name.

BD_RS09405, BD_RS09410, BD_RS09415, ttcA, BD_RS09480, BD_RS09485, BD_RS09495, BD_RS09510, BD_RS09515, BD_RS09520, BD_RS09525, miaB, BD_RS09535, BD_RS09540, BD_RS12885 -> Mixed, incl. LSM domain superfamily, and Transferase activity, transferring sulphur-containing groups
BD_RS09480, BD_RS09485, BD_RS09495, BD_RS09510, BD_RS09515, BD_RS09520, BD_RS09525, miaB, BD_RS09535, BD_RS09540 -> Mixed, incl. TRAM domain, and TrkA-C domain
BD_RS09510, BD_RS09515, BD_RS09520, BD_RS09525, miaB -> Mixed, incl. TRAM domain, and TrkA-C domain
BD_RS09405, BD_RS09410, BD_RS09415, ttcA, BD_RS12885 -> LSM domain superfamily, and PP-loop family
tsaA, trmH, BD_RS07910, ilvE-2, cah, BD_RS10335, dcp, ptrB, BD_RS15850, Bd3470, BD_RS15875 -> Mixed, incl. Carbonic anhydrase, and Prolyl oligopeptidase family
tsaA, trmH, BD_RS07910, ilvE-2, cah -> Carbonic anhydrase, and Aminotransferase class IV
dcp, ptrB, BD_RS15850, Bd3470, BD_RS15875 -> Prolyl oligopeptidase family, and Peptidase M3A/M3B
BD_RS02985, BD_RS02990, hly3, tetA-2, BD_RS03010, Bd1166, BD_RS05330, BD_RS05335, BD_RS08665, BD_RS08670, BD_RS08675 -> Mostly uncharacterized, incl. Haemolysin-III related, and Sugar transporter, conserved site
Bd1166, BD_RS05330, BD_RS05335, BD_RS08665, BD_RS08670, BD_RS08675 -> Mostly uncharacterized, incl. mRNA catabolic process
engB, BD_RS05495, BD_RS10785, BD_RS13725, rlmH, rsfS, obg -> Mixed, incl. GTP binding domain, and Cytidylyltransferase-like
BD_RS02985, BD_RS02990, hly3, tetA-2, BD_RS03010 -> Mixed, incl. Haemolysin-III related, and Sugar transporter, conserved site
BD_RS01730, BD_RS01735, pgp, ompA, BD_RS01750, BD_RS01755, BD_RS04245, BD_RS18155, htrA, BD_RS04260, BD_RS09045, BD_RS09055, BD_RS10620, BD_RS10640, BD_RS10645, BD_RS10650, BD_RS18265, BD_RS10765, BD_RS10770, BD_RS10775, BD_RS13095, BD_RS16575 -> Mostly uncharacterized, incl. Peptidase U32, and Radical SAM, alpha/beta horseshoe
BD_RS01730, BD_RS01735, pgp, ompA, BD_RS01750, BD_RS01755, BD_RS04245, BD_RS18155, htrA, BD_RS04260, BD_RS13095 -> Mostly uncharacterized, incl. Peptidase U32, and Trypsin-like peptidase domain
BD_RS01730, BD_RS01735, pgp, ompA, BD_RS01755 -> Mixed, incl. Primary alcohol biosynthetic process, and Outer membrane protein, bacterial
BD_RS09045, BD_RS09055, BD_RS10620, BD_RS10640, BD_RS10645, BD_RS10650, BD_RS16575 -> Mixed, incl. Radical SAM, alpha/beta horseshoe, and Peptidase U32
BD_RS01140, BD_RS01220, BD_RS01225, BD_RS02245, BD_RS02585, BD_RS02595, BD_RS02605, BD_RS02620, BD_RS02625, BD_RS02645, BD_RS02720, BD_RS03050, BD_RS03150, BD_RS03345, BD_RS03350, BD_RS03355, BD_RS03360, yloN, pfkB, BD_RS03375, BD_RS03555, BD_RS03760, glnQ, glnP, glnH, BD_RS03780, BD_RS03790, BD_RS03795, BD_RS03800, agmU, aglT, BD_RS03820, BD_RS03855, BD_RS04860, BD_RS04890, futA, BD_RS05085, BD_RS05090, BD_RS05095, BD_RS05100, BD_RS05950, BD_RS06090, BD_RS06095, Bd1344, BD_RS06120, BD_RS06490, BD_RS08075, BD_RS08080, BD_RS08140, BD_RS09305, BD_RS09545, BD_RS10030, BD_RS11205, BD_RS12110, BD_RS13065, BD_RS13170, BD_RS15745 -> Mixed, incl. Solute-binding protein family 3/N-terminal domain of MltF, and Conserved hypothetical protein CHP02285
BD_RS01220, BD_RS01225, BD_RS02245, BD_RS02720, BD_RS03050, BD_RS03150, BD_RS03345, BD_RS03350, BD_RS03355, BD_RS03360, yloN, pfkB, BD_RS03375, BD_RS03555, BD_RS03760, glnQ, glnP, glnH, BD_RS03780, BD_RS03790, BD_RS03795, BD_RS03800, agmU, aglT, BD_RS03820, BD_RS03855, BD_RS04860, BD_RS04890, BD_RS05950, BD_RS06090, BD_RS06095, Bd1344, BD_RS06120, BD_RS06490, BD_RS08075, BD_RS08080, BD_RS08140, BD_RS09305, BD_RS09545, BD_RS10030, BD_RS11205, BD_RS12110, BD_RS13065, BD_RS13170, BD_RS15745 -> Mixed, incl. Solute-binding protein family 3/N-terminal domain of MltF, and Conserved hypothetical protein CHP02285
BD_RS01220, BD_RS01225, BD_RS02245, BD_RS02720, BD_RS03050, BD_RS03150, BD_RS03555, BD_RS03760, glnQ, glnP, glnH, BD_RS03780, BD_RS03790, BD_RS03795, BD_RS03800, agmU, aglT, BD_RS03820, BD_RS03855, BD_RS04860, BD_RS04890, BD_RS05950, BD_RS06090, BD_RS06095, Bd1344, BD_RS06120, BD_RS06490, BD_RS08075, BD_RS08080, BD_RS08140, BD_RS09305, BD_RS09545, BD_RS10030, BD_RS11205, BD_RS12110, BD_RS13065, BD_RS13170, BD_RS15745 -> Solute-binding protein family 3/N-terminal domain of MltF, and Conserved hypothetical protein CHP02285
BD_RS01220, BD_RS01225, BD_RS02720, BD_RS03050, BD_RS03150, BD_RS03555, BD_RS03855, BD_RS04860, BD_RS04890, BD_RS05950, BD_RS06090, BD_RS06095, Bd1344, BD_RS06120, BD_RS06490, BD_RS08075, BD_RS08080, BD_RS08140, BD_RS09305, BD_RS09545, BD_RS10030, BD_RS11205, BD_RS12110, BD_RS13065, BD_RS13170, BD_RS15745 -> Solute-binding protein family 3/N-terminal domain of MltF, and Conserved hypothetical protein CHP02285
BD_RS02720, BD_RS03050, BD_RS03150, BD_RS03555, BD_RS03855, BD_RS04860, BD_RS05950, BD_RS06120, BD_RS06490, BD_RS08075, BD_RS08080, BD_RS08140, BD_RS09305, BD_RS09545, BD_RS10030, BD_RS11205, BD_RS12110, BD_RS13065, BD_RS13170, BD_RS15745 -> Solute-binding protein family 3/N-terminal domain of MltF
BD_RS02720, BD_RS03050, BD_RS03150, BD_RS04860, BD_RS06490, BD_RS08075, BD_RS08080, BD_RS08140, BD_RS09305, BD_RS09545, BD_RS10030, BD_RS11205, BD_RS12110, BD_RS13065, BD_RS13170 -> Ligand-gated channel activity, and Conserved hypothetical protein CHP02285
BD_RS03150, BD_RS04860, BD_RS06490, BD_RS08075, BD_RS08080, BD_RS08140, BD_RS13170 -> Ligand-gated channel activity, and Bacterial extracellular solute-binding proteins, family 3
BD_RS02720, BD_RS09545, BD_RS11205, BD_RS12110, BD_RS13065 -> Ligand-gated channel activity
BD_RS02245, BD_RS03760, glnQ, glnP, glnH, BD_RS03780, BD_RS03790, BD_RS03795, BD_RS03800, agmU, aglT, BD_RS03820 -> Mixed, incl. Bacterial periplasmic substrate-binding proteins, and Tetratricopeptide repeat
BD_RS03790, BD_RS03795, BD_RS03800, agmU, aglT, BD_RS03820 -> Tetratricopeptide repeat, and Outer membrane beta-barrel protein, Proteobacteria
BD_RS02245, BD_RS03760, glnQ, glnP, glnH -> Bacterial periplasmic substrate-binding proteins, and Amino acid transmembrane transport
BD_RS03345, BD_RS03350, BD_RS03355, BD_RS03360, yloN, pfkB, BD_RS03375 -> Mixed, incl. Carbohydrate kinase PfkB, and tRNA (adenine) methyltransferase activity
BD_RS01140, BD_RS02585, BD_RS02595, BD_RS02605, BD_RS02620, BD_RS02625, BD_RS02645, futA, BD_RS05085, BD_RS05090, BD_RS05095, BD_RS05100 -> Mostly uncharacterized, incl. HIT-like domain, and MacB-like periplasmic core domain
BD_RS02585, BD_RS02595, BD_RS02605, BD_RS02620, BD_RS02625, BD_RS02645, futA -> Mixed, incl. HIT-like domain, and Aldehyde dehydrogenase family
BD_RS01140, BD_RS05085, BD_RS05090, BD_RS05095, BD_RS05100 -> Mixed, incl. MacB-like periplasmic core domain, and ABC transporter, lipoprotein release, LolD-like
BD_RS07650, fmt, def, BD_RS14430, folD -> charged-tRNA amino acid modification, and Methionine biosynthesis
BD_RS02725, BD_RS02730, BD_RS02735, BD_RS02740, BD_RS02745, dusC, BD_RS05960, BD_RS05965, BD_RS05970, BD_RS05980, BD_RS05985, BD_RS06285, BD_RS06290, BD_RS09750, chaA, slyX, BD_RS11055, BD_RS11060, BD_RS11065, BD_RS11070, BD_RS11075, BD_RS11295, BD_RS16140, BD_RS17770, BD_RS17775, moxR -> Mostly uncharacterized, incl. Papain-like cysteine peptidase superfamily, and 3D domain
BD_RS02725, BD_RS02730, BD_RS02735, BD_RS02740, BD_RS02745, BD_RS06285, BD_RS06290, BD_RS09750, chaA, slyX, BD_RS11055, BD_RS11060, BD_RS11065, BD_RS11070, BD_RS11075, BD_RS11295, BD_RS16140, BD_RS17770, BD_RS17775, moxR -> Mostly uncharacterized, incl. Papain-like cysteine peptidase superfamily, and 3D domain
BD_RS02725, BD_RS06285, BD_RS06290, BD_RS11055, BD_RS11060, BD_RS11065, BD_RS11070, BD_RS11075, BD_RS11295, BD_RS16140, BD_RS17770, BD_RS17775, moxR -> Mostly uncharacterized, incl. 3D domain, and LysM domain
BD_RS02725, BD_RS11295, BD_RS16140, BD_RS17770, BD_RS17775, moxR -> Mixed, incl. 3D domain, and LysM domain
BD_RS11055, BD_RS11060, BD_RS11065, BD_RS11070, BD_RS11075 -> Mixed, incl. Metallocarboxypeptidase activity, and Calcium
dusC, BD_RS05960, BD_RS05965, BD_RS05970, BD_RS05980, BD_RS05985 -> Mixed, incl. tRNA-dihydrouridine synthase, conserved site, and NTF2-like domain superfamily
fecA, BD_RS12100, BD_RS12105, phnA, yfhD, BD_RS15660, BD_RS15665 -> Mixed, incl. Cell outer membrane, and Response to heat
BD_RS14750, BD_RS14755, BD_RS14760, BD_RS14765, BD_RS14770, BD_RS14775 -> Mixed, incl. SCO1/SenC, and Gdt1 family
BD_RS01020, BD_RS01025, BD_RS01375, pbpC, BD_RS18325, BD_RS07525, fur-2, BD_RS11160, BD_RS11165, BD_RS11170, BD_RS11180, fur, BD_RS12215, BD_RS12220, BD_RS12225, BD_RS12230, BD_RS16735, BD_RS16740 -> Mostly uncharacterized, incl. Ferric-uptake regulator, and CoA-binding
